Organism: Miscanthus sinensis
Source: MapMan bin assignment (PLAZA 5.0)

Genes assigned to this bin (2):
- Misin01G202300
- Misin02G193900

MapMan bin: Protein translocation > nucleus > nucleocytoplasmic transport > cargo receptor activities > transport karyopherin (XPO4)
Identifier: 23.5.1.2.12
Parent bin: Protein translocation > nucleus > nucleocytoplasmic transport > cargo receptor activities
